Organism: Quercus lobata
Source: MapMan bin assignment (PLAZA 5.0)

Subfamily ABCB transporter (28):
ABCB1, ABCB19, ABCB26, ABCB29, LOC115956805, LOC115957870, LOC115969917, LOC115970739, LOC115971321, LOC115971375, LOC115971753, LOC115971754, LOC115972815, LOC115974517, LOC115976273, LOC115976584, LOC115976766, LOC115988543, LOC115988544, LOC115994282, LOC115994284, QL01p023679, QL03p056254, QL06p008243, QL09p015467,
QL12p034751, QL12p034871, QL12p034888

Subfamily ABCC transporter (34):
ABCC5 LOC115950823 LOC115954708 LOC115959800 LOC115962169 LOC115962170 LOC115972143 LOC115973118 LOC115975344 LOC115975351 LOC115977892 LOC115982314 LOC115987879 LOC115991185 LOC115991729 QL03p055058 QL05p014914 QL05p014927 QL05p014996 QL05p035964 QL05p053935 QL05p065710 QL08p005009 QL08p005055 QL08p005116
QL08p005130 QL08p005170 QL08p005185 QL08p005194 QL09p011306 QL09p011330 QL09p011510 QL09p018582 QL09p041923

Subfamily ABCD transporter (3):
ABCD2, ABCD1, QL04p096516

MapMan bin: Solute transport > primary active transport > ABC superfamily > ABC1 family
Identifier: 24.1.3.1
Parent bin: Solute transport > primary active transport > ABC superfamily
Child terms with annotated genes: Solute transport > primary active transport > ABC superfamily > ABC1 family > subfamily ABCB transporter (28); Solute transport > primary active transport > ABC superfamily > ABC1 family > subfamily ABCC transporter (34); Solute transport > primary active transport > ABC superfamily > ABC1 family > subfamily ABCD transporter (3)
